Organism: Schrenkiella parvula
Source: MapMan bin assignment (PLAZA 5.0)

MRNA enzyme (2):
Sp2g20230, Sp3g07560

MRNA cap methyltransferase (2):
Sp3g18690, Sp5g10060

CBP80-CBP20 mRNA Cap-Binding complex (2):
Sp2g09020, Sp3g26950

MapMan bin: RNA processing > RNA 5'-end capping
Identifier: 16.1
Parent bin: RNA processing
Child terms with annotated genes: RNA processing > RNA 5'-end capping > mRNA capping enzyme (2); RNA processing > RNA 5'-end capping > mRNA cap methyltransferase (2); RNA processing > RNA 5'-end capping > CBP80-CBP20 mRNA Cap-Binding complex (CBC) (2)
